Organism: Solidesulfovibrio carbinoliphilus subsp. oakridgensis. Proteins placed by automatic annotation (unreviewed entries).

Sub-pathway: (S)-dihydroorotate from bicarbonate
Step 1 of 3: carbamoyl-phosphate synthase (glutamine-hydrolyzing) (EC 6.3.5.5); glutaminase (EC 3.5.1.2). Genes: carA (DFW101_0655, G7QE16)
  hydrogencarbonate + L-glutamine + 2 ATP + H2O = carbamoyl phosphate + L-glutamate + 2 ADP + phosphate + 2 H(+) [RHEA:18633]
  L-glutamine + H2O = L-glutamate + NH4(+) [RHEA:15889]
Step 1 of 3: carbamoyl-phosphate synthase (glutamine-hydrolyzing) (EC 6.3.5.5); carbamoyl-phosphate synthase (ammonia) (EC 6.3.4.16). Genes: carB (DFW101_0631, G7QDZ2)
  hydrogencarbonate + L-glutamine + 2 ATP + H2O = carbamoyl phosphate + L-glutamate + 2 ADP + phosphate + 2 H(+) [RHEA:18633]
  hydrogencarbonate + NH4(+) + 2 ATP = carbamoyl phosphate + 2 ADP + phosphate + 2 H(+) [RHEA:18029]
Step 2 of 3: aspartate carbamoyltransferase (EC 2.1.3.2). Genes: pyrB (DFW101_2530, G7Q8C2)
  carbamoyl phosphate + L-aspartate = N-carbamoyl-L-aspartate + phosphate + H(+) [RHEA:20013]
Step 3 of 3: dihydroorotase (EC 3.5.2.3). Genes: pyrC (DFW101_2529, G7Q8C1)
  (S)-dihydroorotate + H2O = N-carbamoyl-L-aspartate + H(+) [RHEA:24296]

Sub-pathway: UMP from orotate
Step 1 of 2: orotate phosphoribosyltransferase (EC 2.4.2.10). Genes: pyrE (DFW101_2420, G7Q5A1)
  orotidine 5'-phosphate + diphosphate = orotate + 5-phospho-alpha-D-ribose 1-diphosphate [RHEA:10380]
Step 2 of 2: orotidine-5'-phosphate decarboxylase (EC 4.1.1.23). Genes: pyrF (DFW101_2653, G7Q9L7)
  orotidine 5'-phosphate + H(+) = UMP + CO2 [RHEA:11596]

Not placed at a step:
Member. Genes: pyrD (DFW101_3624, G7Q5R1)
  (S)-dihydroorotate + A = orotate + AH2 [RHEA:18073]

Pathway: UMP biosynthesis via de novo pathway (pyrimidine metabolism) in Solidesulfovibrio carbinoliphilus subsp. oakridgensis.
